Fatty acid degradation - Austwickia sp. Fred_18-Q3-R57-64_BATAC.85v2
KEGG pathway aus00071
Organism: Austwickia sp. Fred_18-Q3-R57-64_BATAC.85v2 (Prokaryotes > Bacteria > Actinomycetota > Austwickia)
Genes are placed on KEGG's reference pathway by orthology. The organism may not use every step.
Class: Metabolism > Lipid metabolism

beta-Oxidation (module M00087, partly present)
1) Palmitoyl-CoA => trans-Hexadec-2-enoyl-CoA. Palmitoyl-CoA + FAD <=> trans-Hexadec-2-enoyl-CoA + FADH2 (R01279, EC 1.3.8.7). Catalysed by acyl-CoA dehydrogenase: IPK37_18080.
2) trans-Hexadec-2-enoyl-CoA <=> (S)-3-Hydroxyhexadecanoyl-CoA. (S)-3-Hydroxyhexadecanoyl-CoA <=> trans-Hexadec-2-enoyl-CoA + H2O (R04738, EC 4.2.1.17). Catalysed by enoyl-CoA hydratase: IPK37_01475, IPK37_14180.
3) (S)-3-Hydroxyhexadecanoyl-CoA <=> 3-Oxopalmitoyl-CoA. Reaction R04737. No gene is listed for this step.
4) 3-Oxopalmitoyl-CoA <=> Tetradecanoyl-CoA + Acetyl-CoA. Tetradecanoyl-CoA + Acetyl-CoA <=> CoA + 3-Oxopalmitoyl-CoA (R03991, EC 2.3.1.16). Catalysed by acetyl-CoA acyltransferase: IPK37_08070, IPK37_18635.
5) Tetradecanoyl-CoA => trans-Tetradec-2-enoyl-CoA. Tetradecanoyl-CoA + FAD <=> trans-Tetradec-2-enoyl-CoA + FADH2 (R03990, EC 1.3.8.7). Catalysed by acyl-CoA dehydrogenase: IPK37_18080.
6) trans-Tetradec-2-enoyl-CoA <=> (S)-3-Hydroxytetradecanoyl-CoA. (S)-3-Hydroxytetradecanoyl-CoA <=> trans-Tetradec-2-enoyl-CoA + H2O (R04740, EC 4.2.1.17). Catalysed by enoyl-CoA hydratase: IPK37_01475, IPK37_14180.
7) (S)-3-Hydroxytetradecanoyl-CoA <=> 3-Oxotetradecanoyl-CoA. Reaction R04739. No gene is listed for this step.
8) 3-Oxotetradecanoyl-CoA <=> Lauroyl-CoA + Acetyl-CoA. Lauroyl-CoA + Acetyl-CoA <=> CoA + 3-Oxotetradecanoyl-CoA (R03858, EC 2.3.1.16). Catalysed by acetyl-CoA acyltransferase: IPK37_08070, IPK37_18635.
9) Lauroyl-CoA => 2-trans-Dodecenoyl-CoA. Lauroyl-CoA + FAD <=> 2-trans-Dodecenoyl-CoA + FADH2 (R03857, EC 1.3.8.7). Catalysed by acyl-CoA dehydrogenase: IPK37_18080.
10) 2-trans-Dodecenoyl-CoA <=> (S)-3-Hydroxydodecanoyl-CoA. (S)-3-Hydroxydodecanoyl-CoA <=> 2-trans-Dodecenoyl-CoA + H2O (R04170, EC 4.2.1.17). Catalysed by enoyl-CoA hydratase: IPK37_01475, IPK37_14180.
11) (S)-3-Hydroxydodecanoyl-CoA <=> 3-Oxododecanoyl-CoA. Reaction R04741. No gene is listed for this step.
12) 3-Oxododecanoyl-CoA <=> Decanoyl-CoA + Acetyl-CoA. Decanoyl-CoA + Acetyl-CoA <=> CoA + 3-Oxododecanoyl-CoA (R04742, EC 2.3.1.16). Catalysed by acetyl-CoA acyltransferase: IPK37_08070, IPK37_18635.
13) Decanoyl-CoA => trans-Dec-2-enoyl-CoA. Decanoyl-CoA + FAD <=> trans-Dec-2-enoyl-CoA + FADH2 (R04754, EC 1.3.8.7). Catalysed by acyl-CoA dehydrogenase: IPK37_18080.
14) trans-Dec-2-enoyl-CoA <=> (S)-Hydroxydecanoyl-CoA. (S)-Hydroxydecanoyl-CoA <=> trans-Dec-2-enoyl-CoA + H2O (R04744, EC 4.2.1.17). Catalysed by enoyl-CoA hydratase: IPK37_01475, IPK37_14180.
15) (S)-Hydroxydecanoyl-CoA <=> 3-Oxodecanoyl-CoA. Reaction R04743. No gene is listed for this step.
16) 3-Oxodecanoyl-CoA <=> Octanoyl-CoA + Acetyl-CoA. Octanoyl-CoA + Acetyl-CoA <=> CoA + 3-Oxodecanoyl-CoA (R03778, EC 2.3.1.16). Catalysed by acetyl-CoA acyltransferase: IPK37_08070, IPK37_18635.
17) Octanoyl-CoA => trans-Oct-2-enoyl-CoA. Octanoyl-CoA + FAD <=> trans-Oct-2-enoyl-CoA + FADH2 (R03777, EC 1.3.8.7). Catalysed by acyl-CoA dehydrogenase: IPK37_18080.
18) trans-Oct-2-enoyl-CoA <=> (S)-3-Hydroxyoctanoyl-CoA. (S)-3-Hydroxyoctanoyl-CoA <=> trans-Oct-2-enoyl-CoA + H2O (R04746, EC 4.2.1.17). Catalysed by enoyl-CoA hydratase: IPK37_01475, IPK37_14180.
19) (S)-3-Hydroxyoctanoyl-CoA <=> 3-Oxooctanoyl-CoA. Reaction R04745. No gene is listed for this step.
20) 3-Oxooctanoyl-CoA <=> Hexanoyl-CoA + Acetyl-CoA. Hexanoyl-CoA + Acetyl-CoA <=> CoA + 3-Oxooctanoyl-CoA (R04747, EC 2.3.1.16). Catalysed by acetyl-CoA acyltransferase: IPK37_08070, IPK37_18635.
21) Hexanoyl-CoA => trans-Hex-2-enoyl-CoA. Hexanoyl-CoA + FAD <=> trans-Hex-2-enoyl-CoA + FADH2 (R04751, EC 1.3.8.7). Catalysed by acyl-CoA dehydrogenase: IPK37_18080.
22) trans-Hex-2-enoyl-CoA <=> (S)-Hydroxyhexanoyl-CoA. (S)-Hydroxyhexanoyl-CoA <=> trans-Hex-2-enoyl-CoA + H2O (R04749, EC 4.2.1.17). Catalysed by enoyl-CoA hydratase: IPK37_01475, IPK37_14180.
23) (S)-Hydroxyhexanoyl-CoA <=> 3-Oxohexanoyl-CoA. Reaction R04748. No gene is listed for this step.
24) 3-Oxohexanoyl-CoA <=> Butanoyl-CoA + Acetyl-CoA. Acetyl-CoA + Butanoyl-CoA <=> CoA + 3-Oxohexanoyl-CoA (R01177, EC 2.3.1.16, 2.3.1.9). Catalysed by acetyl-CoA C-acetyltransferase: IPK37_01615, IPK37_05150, IPK37_08455, IPK37_09670; acetyl-CoA acyltransferase: IPK37_08070, IPK37_18635.
25) Butanoyl-CoA => Crotonoyl-CoA. Butanoyl-CoA + FAD <=> FADH2 + Crotonoyl-CoA (R01175, EC 1.3.8.7). Catalysed by acyl-CoA dehydrogenase: IPK37_18080.
26) Crotonoyl-CoA <=> (S)-3-Hydroxybutanoyl-CoA. (S)-3-Hydroxybutanoyl-CoA <=> Crotonoyl-CoA + H2O (R03026, EC 4.2.1.17). Catalysed by enoyl-CoA hydratase: IPK37_01475, IPK37_14180.
27) (S)-3-Hydroxybutanoyl-CoA <=> Acetoacetyl-CoA. Reaction R01975. No gene is listed for this step.
28) Acetoacetyl-CoA <=> Acetyl-CoA. 2 Acetyl-CoA <=> CoA + Acetoacetyl-CoA (R00238, EC 2.3.1.16, 2.3.1.9). Catalysed by acetyl-CoA C-acetyltransferase: IPK37_01615, IPK37_05150, IPK37_08455, IPK37_09670; acetyl-CoA acyltransferase: IPK37_08070, IPK37_18635.

Further reactions
  Hexadecanoic acid <=> Palmitoyl-CoA. ATP + Hexadecanoic acid + CoA <=> AMP + Palmitoyl-CoA + Diphosphate (R01280, EC 6.2.1.3). Catalysed by long-chain-fatty-acid---CoA ligase: IPK37_06210, IPK37_16025, IPK37_17670, IPK37_18075, IPK37_19045.
  Primary alcohol <=> Aldehyde. Primary alcohol + NAD+ <=> Aldehyde + NADH + H+ (R00623, EC 1.1.1.1). Catalysed by alcohol dehydrogenase: IPK37_17830; alcohol dehydrogenase, propanol-preferring: IPK37_17830, adhP (IPK37_19430).
  Oxidized rubredoxin => Reduced rubredoxin. 2 Reduced rubredoxin + NAD+ + H+ <=> 2 Oxidized rubredoxin + NADH (R02000, EC 1.18.1.3). Catalysed by 3-phenylpropionate/trans-cinnamate dioxygenase ferredoxin reductase component: IPK37_11460.

Modules complete in this genome
  beta-Oxidation, acyl-CoA synthesis (M00086)
